Organism: Planctopirus limnophila DSM 3776, genome GCF_000092105.1 (Planctomycetota); 6 of 9 orthologous groups of one pathway present.

- NadB, Aspartate oxidase (COG0029; EC 1.4.3.16): PLIM_RS06570 (WP_013109535.1, 545 aa)
  L-aspartate + O2 = iminosuccinate + H2O2
- NadA, Quinolinate synthase (COG0379; EC 2.5.1.72): PLIM_RS05990 (WP_013109425.1, 341 aa)
  iminosuccinate + dihydroxyacetone phosphate = quinolinate + phosphate + 2 H2O + H(+)
- NadC, Nicotinate-nucleotide pyrophosphorylase (COG0157; EC 2.4.2.19): PLIM_RS00990 (WP_013108477.1, 296 aa)
  nicotinate beta-D-ribonucleotide + CO2 + diphosphate = quinolinate + 5-phospho-alpha-D-ribose 1-diphosphate + 2 H(+)
- NadD, Nicotinate mononucleotide adenylyltransferase (COG1057; EC 2.7.7.18): PLIM_RS00420 (WP_013108365.1, 203 aa)
  nicotinate beta-D-ribonucleotide + ATP + H(+) = deamido-NAD(+) + diphosphate
- NadE, NAD+ synthase (COG0171; EC 6.3.1.5): PLIM_RS16840 (WP_013111521.1, 554 aa)
  deamido-NAD(+) + NH4(+) + ATP = AMP + diphosphate + NAD(+) + H(+)
- PncC, Nicotinamide mononucleotide deamidase (COG1546; EC 3.5.1.42): PLIM_RS18575 (WP_013111859.1, 416 aa), PLIM_RS20280 (WP_013112190.1, 181 aa)
  beta-nicotinamide D-ribonucleotide + H2O = nicotinate beta-D-ribonucleotide + NH4(+)
Not found in this genome: PncB (COG1488), NadR (COG1056), NadR3 (COG3172)

Pathway or system: NAD biosynthesis.
